Organism: Corynebacterium halotolerans YIM 70093 = DSM 44683. Proteins placed by automatic annotation (unreviewed entries).

Sub-pathway: L-leucine from 3-methyl-2-oxobutanoate
Step 1 of 4: 2-isopropylmalate synthase (EC 2.3.3.13). Genes: leuA (A605_01550, M1MUB1)
  3-methyl-2-oxobutanoate + acetyl-CoA + H2O = (2S)-2-isopropylmalate + CoA + H(+) [RHEA:21524]
Step 2 of 4: 3-isopropylmalate dehydratase (EC 4.2.1.33). Genes: leuC (A605_06615, M1NXU7), leuD (A605_06620, M1P6N5)
  (2R,3S)-3-isopropylmalate = (2S)-2-isopropylmalate [RHEA:32287]
Step 3 of 4: 3-isopropylmalate dehydrogenase (EC 1.1.1.85). Genes: leuB (A605_06500, M1P6L6)
  (2R,3S)-3-isopropylmalate + NAD(+) = 4-methyl-2-oxopentanoate + CO2 + NADH [RHEA:32271]
Step 4 of 4: branched-chain-amino-acid transaminase (EC 2.6.1.42). Genes: A605_09655 (M1NNK9)
  L-leucine + 2-oxoglutarate = 4-methyl-2-oxopentanoate + L-glutamate [RHEA:18321]
  L-valine + 2-oxoglutarate = 3-methyl-2-oxobutanoate + L-glutamate [RHEA:24813]
  L-isoleucine + 2-oxoglutarate = (S)-3-methyl-2-oxopentanoate + L-glutamate [RHEA:24801]

Pathway: L-leucine biosynthesis (amino-acid biosynthesis) in Corynebacterium halotolerans YIM 70093 = DSM 44683.
